Tricarboxylic acid cycle in Thermoanaerobacter siderophilus SR4

Class: Carbohydrate metabolism. Proteins placed by automatic annotation (unreviewed entries).

Other members. Genes: ThesiDRAFT1_0067 (I9KQG3)
